AGORA2 Barnesiella intestinihominis ERR1203957: Pyruvate metabolism
Organism: Barnesiella intestinihominis ERR1203957
7 reactions and 7 genes.

reaction | equation | compartment | EC | gene rule | PMID
AACGLYDH: aldehyde dehydrogenase (aminoacetaldehyde, nad[c]) | Aminoacetaldehyde + H2O + NAD+ ⇌ Glycine + 2 H+ + NADH | cytosol | 1.2.1.3 | ERR1203957.contigs.RAST.CDS.2031 | -
ACKr: acetate kinase | Acetate + ATP ⇌ Acetyl phosphate + ADP | cytosol | 2.7.2.1 | ERR1203957.contigs.RAST.CDS.643 | -
PTAr: phosphotransacetylase | Acetyl-CoA + phosphate ⇌ Acetyl phosphate + CoA | cytosol | 2.3.1.8 | ERR1203957.contigs.RAST.CDS.642 | -
ME2: Malic Enzyme (NADP) | L-malate + NADP+ → CO2 + NADPH + Pyruvate | cytosol | 1.1.1.40 | ERR1203957.contigs.RAST.CDS.2331 | -
POR4: Pyruvate-flavodoxin oxidoreductase (EC 1.2.7.-) | Acetyl-CoA + CO2 + Reduced ferredoxin ⇌ CoA + Oxidized ferredoxin + H+ + Pyruvate | cytosol | 1.2.7.1 | ERR1203957.contigs.RAST.CDS.1496 | -
MGSA: Methylglyoxal Synthase | Dihydroxyacetone phosphate → methylglyoxal + phosphate | cytosol | 4.2.3.3 | ERR1203957.contigs.RAST.CDS.975 | -
LGTHL: Lactoylglutathione Lyase | Reduced glutathione + methylglyoxal → (R)-S-lactoylglutathionate(1-) | cytosol | 4.4.1.5 | ERR1203957.contigs.RAST.CDS.2846 | -

Genes: ERR1203957.contigs.RAST.CDS.2031, ERR1203957.contigs.RAST.CDS.643, ERR1203957.contigs.RAST.CDS.2846, ERR1203957.contigs.RAST.CDS.2331, ERR1203957.contigs.RAST.CDS.975, ERR1203957.contigs.RAST.CDS.1496, ERR1203957.contigs.RAST.CDS.642